Organism: Sphingopyxis lindanitolerans. Proteins placed by automatic annotation (unreviewed entries).

Sub-pathway: dUMP from dCTP (dUTP route)
Step 1 of 2: dCTP deaminase (EC 3.5.4.13). Genes: dcd (CVO77_02505, A0A2S8B501)
  dCTP + H2O + H(+) = dUTP + NH4(+) [RHEA:22680]
Step 2 of 2: dUTP diphosphatase (EC 3.6.1.23). Genes: dut (CVO77_09450, A0A2S8B8B4)
  dUTP + H2O = dUMP + diphosphate + H(+) [RHEA:10248]

Pathway: dUMP biosynthesis (pyrimidine metabolism) in Sphingopyxis lindanitolerans.
